Organism: Marchantia polymorpha
Source: MapMan bin assignment (MapMan store resource 538)

Genes assigned to this bin (1):
- mapoly0097s0059

MapMan bin: Lipid metabolism > glycerolipid metabolism > phosphatidylethanolamine biosynthesis > mitochondrial phosphatidylserine decarboxylation pathway > membrane juxtaposition-dependent route > MICOS complex > component Mic10
Identifier: 5.2.4.3.2.1.2
Parent bin: Lipid metabolism > glycerolipid metabolism > phosphatidylethanolamine biosynthesis > mitochondrial phosphatidylserine decarboxylation pathway > membrane juxtaposition-dependent route > MICOS complex
